A KEGG organism pathway
Organism: Amyelois transitella (navel orangeworm) (Eukaryotes > Animals > Insects > Lepidoptera)
Derived from the reference map by orthology, which does not show that the pathway is active here.
Only part of this genome's gene assignments is listed here.

Genes:
  Pop1 (106135087): ribonuclease P/MRP protein subunit POP1 [K01164; EC 3.1.26.5]
  132903534: small subunit ribosomal RNA [K01979]
  CkIIalpha (106135530): casein kinase II subunit alpha [K03097; EC 2.7.11.1]
  CkIIbeta (106140552): casein kinase II subunit beta [K03115]
  eIF6 (106142330): translation initiation factor 6 [K03264]
  Pop5 (106139338): ribonuclease P/MRP protein subunit POP5 [K03537; EC 3.1.26.5]
  Pop4 (106139902): ribonuclease P protein subunit POP4 [K03538; EC 3.1.26.5]
  Rpp30 (106142888): ribonuclease P/MRP protein subunit RPP1 [K03539; EC 3.1.26.5]
  drosha (106139691): ribonuclease III [K03685; EC 3.1.26.3]
  Non1 (106139809): nucleolar GTP-binding protein [K06943]
  RIOK1 (106135169): RIO kinase 1 [K07178; EC 2.7.11.1]
  RIOK2 (106138927): RIO kinase 2 [K07179; EC 2.7.11.1]
  Nmd3 (106134650): 60S ribosomal export protein NMD3 [K07562]
  Ran (106138043): GTP-binding nuclear protein Ran [K07936]
  Rtc1 (106140396): RNA 3'-terminal phosphate cyclase-like protein [K11108]
  Gar1 (106136846): H/ACA ribonucleoprotein complex subunit 1 [K11128]
  NHP2 (106130677): H/ACA ribonucleoprotein complex subunit 2 [K11129]
  Nop10 (106136191): H/ACA ribonucleoprotein complex subunit 3 [K11130]
  Nop60B (106130109): H/ACA ribonucleoprotein complex subunit 4 [K11131; EC 5.4.99.-]
  106129595: RNA-binding protein NOB1 [K11883]
  pcm (106143536): 5'-3' exoribonuclease 1 [K12618; EC 3.1.13.-]
  Rat1 (106137867): 5'-3' exoribonuclease 2 [K12619; EC 3.1.13.-]
  hoip (106140001): U4/U6 small nuclear ribonucleoprotein SNU13 [K12845]
  106135726: oligoribonuclease [K13288; EC 3.1.-.-]
  106131478: nuclear RNA export factor 1 isoform X1 [K14284]
  Nxt1 (106129682): NTF2-related export protein 1/2 [K14285]
  emb (106135397): exportin-1 [K14290]
  l(1)G0020 (106135586): N-acetyltransferase 10 [K14521; EC 2.3.1.-]
  Rpp25 (106131798): ribonucleases P/MRP protein subunit RPP25 [K14525; EC 3.1.26.5]
  Tm (106138285): ribonuclease P/MRP protein subunit RPP20 [K14527; EC 3.1.26.5]
  106140829: ribonucleases P/MRP protein subunit RPP40 [K14530; EC 3.1.26.5]
  106129579: ribosome assembly protein 1 [K14536; EC 3.6.5.-]
  Ns2 (106135185): nuclear GTP-binding protein [K14537]
  Ns1 (106143511): nuclear GTP-binding protein [K14538]
  Ns3 (106136707): large subunit GTPase 1 [K14539; EC 3.6.1.-]
  Mat89Ba (106129764): U3 small nucleolar RNA-associated protein 22 [K14544]
  106140010: ribosomal RNA-processing protein 7 [K14545]
  106142129: U3 small nucleolar RNA-associated protein 5 [K14546]
  l(3)72Dn (106135027): U3 small nucleolar RNA-associated protein 4 [K14548]
  106129623: U3 small nucleolar RNA-associated protein 15 [K14549]
  l(2)k09022 (106143179): U3 small nucleolar RNA-associated protein 10 [K14550]
  l(2)05287 (106132130): NET1-associated nuclear protein 1 (U3 small nucleolar RNA-associated protein 17) [K14552]
  wcd (106134662): U3 small nucleolar RNA-associated protein 18 [K14553]
  106136413: U3 small nucleolar RNA-associated protein 21 [K14554]
  106142104: U3 small nucleolar RNA-associated protein 13 [K14555]
  106142470: U3 small nucleolar RNA-associated protein 12 [K14556]
  106141367: U3 small nucleolar RNA-associated protein 6 [K14557]
  106142868: periodic tryptophan protein 2 [K14558]
  106136516: U3 small nucleolar RNA-associated protein MPP10 [K14559]
  106132914: U3 small nucleolar ribonucleoprotein protein IMP3 [K14560]
  106140178: U3 small nucleolar ribonucleoprotein protein IMP4 [K14561]
  Fib (106142116): rRNA 2'-O-methyltransferase fibrillarin [K14563; EC 2.1.1.-]
  Nop56 (106133050): nucleolar protein 56 [K14564]
  nop5 (106134125): nucleolar protein 58 [K14565]
  Bka (106130865): U3 small nucleolar RNA-associated protein 24 [K14566]
  106134352: U3 small nucleolar RNA-associated protein 14 [K14567]
  106134097: ribosome biogenesis protein BMS1 [K14569]
  Rexo5 (106134965): RNA exonuclease 5 [K14570; EC 3.1.-.-]
  106138757: exonuclease GOR-like [K14570; EC 3.1.-.-]
  132902402: exonuclease GOR-like [K14570; EC 3.1.-.-]
  smid (106130318): ribosome biogenesis ATPase [K14571]
  106132653: midasin [K14572]
  106136652: nucleolar protein 4 [K14573]
  Sbds (106138790): ribosome maturation protein SDO1 [K14574]
  Ak6 (106142487): adenylate kinase [K18532; EC 2.7.4.3]

The pathway described above: Ribosome biogenesis in eukaryotes - Amyelois transitella (navel orangeworm)
KEGG pathway atra03008
Class: Genetic Information Processing > Translation
